MapMan bin: Phytohormone action > salicylic acid > biosynthesis
Species: Zoysia japonica ssp. nagirizaki
Database: MapMan bin assignment (PLAZA 5.0)
Identifier: 11.8.1
Parent bin: Phytohormone action > salicylic acid
Child terms with annotated genes: Phytohormone action > salicylic acid > biosynthesis > isochorismate synthase (2)

Phytohormone action > salicylic acid > biosynthesis > isochorismate synthase (2):
- Zjn_sc00039.1.g05120.1.sm.mkhc
- Zjn_sc00018.1.g05620.1.am.mkhc
